External stimuli response > pathogen > defense mechanisms > defensin activities
Solanum lycopersicum, MapMan bin assignment (MapMan store resource 539)

Identifier: 26.9.3.2
Parent bin: External stimuli response > pathogen > defense mechanisms
Child terms with annotated genes: External stimuli response > pathogen > defense mechanisms > defensin activities > defensin (PDF1) (9); External stimuli response > pathogen > defense mechanisms > defensin activities > defensin (PDF2) (16); External stimuli response > pathogen > defense mechanisms > defensin activities > defensin (PDF3) (10)

External stimuli response > pathogen > defense mechanisms > defensin activities > defensin (PDF1) (9):
- Solyc01g011435
- LOC101265838 (uncharacterized LOC101265838)
- Solyc01g011495
- Solyc07g009265
- Solyc07g009020
- LOC101244389 (defensin-like protein 1)
- Solyc07g009080
- Solyc07g009100
- Solyc07g009050

External stimuli response > pathogen > defense mechanisms > defensin activities > defensin (PDF2) (16):
- LOC101248836 (defensin-like protein)
- LOC101249140 (defensin-like protein)
- LOC101255212 (defensin-like protein)
- LOC101255877 (defensin Ec-AMP-D2-like)
- LOC101263528 (defensin-like protein 1)
- Solyc04g072470
- Solyc07g007710
- Solyc07g007730
- Solyc07g007755
- Solyc07g016120
- Solyc07g150108
- Solyc09g074440
- Solyc11g006260
- Solyc11g006950
- TGAS118 (gamma-thionin)
- TPP3 (defensin TPP3)

External stimuli response > pathogen > defense mechanisms > defensin activities > defensin (PDF3) (10):
- Solyc05g012170
- Solyc05g012173
- Solyc10g074465
- Solyc10g074443
- Solyc07g005655
- Solyc07g150139
- Solyc10g074447
- Solyc05g012177
- Solyc05g012172
- Solyc01g017870
